Pathway: Vitamin B6 metabolism - Stutzerimonas chloritidismutans
KEGG pathway pchl00750
Organism: Stutzerimonas chloritidismutans (Prokaryotes > Bacteria > other Gammaproteobacteria > Stutzerimonas)
Projected from a reference pathway through KEGG orthologs, so not all of it need apply to this organism.
Only part of this genome's gene assignments is listed here.
Class: Metabolism > Metabolism of cofactors and vitamins

Pyridoxal phosphate biosynthesis, erythrose-4P => pyridoxal-P (module M00124, complete in this genome):
1. D-Erythrose 4-phosphate <=> 4-Phospho-D-erythronate. D-Erythrose 4-phosphate + NAD+ + H2O <=> 4-Phospho-D-erythronate + NADH + H+ (R01825, EC 1.2.1.72). Catalysed by D-erythrose 4-phosphate dehydrogenase: epd (LLJ08_01680).
2. 4-Phospho-D-erythronate <=> 2-Oxo-3-hydroxy-4-phosphobutanoate. 4-Phospho-D-erythronate + NAD+ <=> 2-Oxo-3-hydroxy-4-phosphobutanoate + NADH + H+ (R04210, EC 1.1.1.290). Catalysed by erythronate-4-phosphate dehydrogenase: pdxB (LLJ08_12220).
3. 2-Oxo-3-hydroxy-4-phosphobutanoate <=> O-Phospho-4-hydroxy-L-threonine. O-Phospho-4-hydroxy-L-threonine + 2-Oxoglutarate <=> 2-Oxo-3-hydroxy-4-phosphobutanoate + L-Glutamate (R05085, EC 2.6.1.52). Catalysed by phosphoserine aminotransferase: serC (LLJ08_09550), serC (LLJ08_10865).
4. O-Phospho-4-hydroxy-L-threonine => 2-Amino-3-oxo-4-phosphonooxybutyrate. O-Phospho-4-hydroxy-L-threonine + NAD+ <=> 2-Amino-3-oxo-4-phosphonooxybutyrate + NADH + H+ (R05681, EC 1.1.1.262). Catalysed by 4-hydroxythreonine-4-phosphate dehydrogenase: pdxA (LLJ08_17590).
5. 2-Amino-3-oxo-4-phosphonooxybutyrate => 3-Amino-2-oxopropyl phosphate. 2-Amino-3-oxo-4-phosphonooxybutyrate <=> 3-Amino-2-oxopropyl phosphate + CO2 (R07406, EC 1.1.1.262). Catalysed by 4-hydroxythreonine-4-phosphate dehydrogenase: pdxA.
6. 3-Amino-2-oxopropyl phosphate => Pyridoxine phosphate. 3-Amino-2-oxopropyl phosphate + 1-Deoxy-D-xylulose 5-phosphate <=> Pyridoxine phosphate + Orthophosphate + 2 H2O (R05838, EC 2.6.99.2). Catalysed by pyridoxine 5-phosphate synthase: pdxJ (LLJ08_15005).
7. Pyridoxine phosphate => Pyridoxal phosphate. Pyridoxine phosphate + Oxygen <=> Hydrogen peroxide + Pyridoxal phosphate (R00278, EC 1.4.3.5). Catalysed by pyridoxamine 5'-phosphate oxidase: pdxH (LLJ08_13935).

Further reactions:
- O-Phospho-4-hydroxy-L-threonine => 4-Hydroxy-L-threonine. O-Phospho-4-hydroxy-L-threonine + H2O <=> 4-Hydroxy-L-threonine + Orthophosphate (R05086, EC 4.2.3.1). Catalysed by threonine synthase: thrC (LLJ08_15185).
- Pyridoxal => Pyridoxal phosphate. ATP + Pyridoxal <=> ADP + Pyridoxal phosphate (R00174, EC 2.7.1.35). Catalysed by pyridoxine kinase: pdxK (LLJ08_19325).
- Pyridoxine <=> Pyridoxal. Pyridoxine + Oxygen <=> Pyridoxal + Hydrogen peroxide (R01711, EC 1.4.3.5). Catalysed by pyridoxamine 5'-phosphate oxidase: pdxH.
- Pyridoxine => Pyridoxine phosphate. ATP + Pyridoxine <=> ADP + Pyridoxine phosphate (R01909, EC 2.7.1.35). Catalysed by pyridoxine kinase: pdxK.
- Pyridoxamine phosphate => Pyridoxal phosphate. Pyridoxamine phosphate + H2O + Oxygen <=> Pyridoxal phosphate + Ammonia + Hydrogen peroxide (R00277, EC 1.4.3.5). Catalysed by pyridoxamine 5'-phosphate oxidase: pdxH.
- Pyridoxamine <=> Pyridoxal. Pyridoxamine + H2O + Oxygen <=> Pyridoxal + Ammonia + Hydrogen peroxide (R01710, EC 1.4.3.5). Catalysed by pyridoxamine 5'-phosphate oxidase: pdxH.
- Pyridoxamine => Pyridoxamine phosphate. ATP + Pyridoxamine <=> ADP + Pyridoxamine phosphate (R02493, EC 2.7.1.35). Catalysed by pyridoxine kinase: pdxK.

Modules complete in this genome:
- Pyridoxal phosphate biosynthesis, erythrose-4P => pyridoxal-P (M00124)
